FMN biosynthesis in Monodelphis domestica

Class: Cofactor biosynthesis. Proteins placed by automatic annotation (unreviewed entries).

Sub-pathway: FMN from riboflavin (ATP route)
Step 1 of 1: riboflavin kinase (EC 2.7.1.26). Genes: ENSMODG00000023302.2 (F6VBU7), ENSMODG00000036477.1 (A0A5F8G994)
  riboflavin + ATP = FMN + ADP + H(+) [RHEA:14357]
